One subsystem of Path2Models BMID000000140805, a genome-scale metabolic model of Serratia proteamaculans (strain 568): 45 reactions and 99 genes.
The model assigns no subsystems; reactions are grouped by the KEGG pathway of their KEGG reaction, so a group may be only a fragment of its pathway. Arrows are two-way because the pipeline did not curate directions.

1. Acetyl-CoA:acetyl-CoA C-acetyltransferase, EC 2.3.1.16, 2.3.1.9
   CoA + acetoacetyl-CoA(4-) <=> 2 acetyl-CoA(4-)  (intracellular)
   Genes: Spro_0592 or Spro_4857

2. acetyl-CoA:enzyme N6-(dihydrolipoyl)lysine S-acetyltransferase, EC 2.3.1.12
   dihydrolipoylprotein + acetyl-CoA(4-) <=> CoA + [Dihydrolipoyllysine-residue acetyltransferase] S-acetyldihydrolipoyllysine  (intracellular)
   Genes: Spro_4010 or Spro_4009 or Spro_4011 or Spro_4777

3. R03270, EC 1.2.4.1
   H(+) + [Dihydrolipoyllysine-residue acetyltransferase] S-acetyldihydrolipoyllysine + Thiamine diphosphate <=> 2-Hydroxyethyl-ThPP + Enzyme N6-(lipoyl)lysine  (intracellular)
   Genes: Spro_4011 or Spro_4009 or Spro_4010 or Spro_4777

4. pyruvate:thiamin diphosphate acetaldehydetransferase (decarboxylating), EC 1.2.4.1, 2.2.1.6, 4.1.1.1
   H(+) + H(+) + pyruvate + Thiamine diphosphate <=> CO(2) + 2-Hydroxyethyl-ThPP  (intracellular)
   Genes: Spro_4011 or Spro_0733 or Spro_0734 or Spro_0748 or Spro_0749 or Spro_3432 or Spro_3956 or Spro_4759 or Spro_4760 or Spro_4009 or Spro_4010 or Spro_4777 or MetaCyc_GI55_1714_MONOMER or MetaCyc_GI55_4095_MONOMER

5. ATP:oxaloacetate carboxy-lyase (transphosphorylating;phosphoenolpyruvate-forming), EC 4.1.1.49
   CO(2) + ADP + phosphoenolpyruvate <=> ATP + oxaloacetate  (intracellular)
   Genes: Spro_2098 or Spro_4617 or Spro_4783 or MetaCyc_GI55_2155_MONOMER or MetaCyc_GI55_4710_MONOMER

6. (S)-malate:NAD+ oxidoreductase, EC 1.1.1.299, 1.1.1.37, 1.1.1.38
   H(+) + NADH(2-) + oxaloacetate <=> NAD(+) + (S)-malate  (intracellular)
   Genes: Spro_0469 or MetaCyc_GI55_3670_MONOMER

7. (S)-malate hydro-lyase (fumarate-forming), EC 4.2.1.2
   H2O + fumarate(2-) <=> (S)-malate  (intracellular)
   Genes: Spro_2279 or Spro_4022 or MetaCyc_GI55_2338_MONOMER

8. (S)-malate:NAD+ oxidoreductase (decarboxylating), EC 1.1.1.38, 1.1.1.39, 1.1.1.40, 4.1.1.3
   NAD(+) + (S)-malate <=> NADH(2-) + CO(2) + pyruvate  (intracellular)
   Genes: Spro_1567 or Spro_3472 or MetaCyc_GI55_492_MONOMER or MetaCyc_GI55_1886_MONOMER or MetaCyc_GI55_1617_MONOMER

9. phosphate:oxaloacetate carboxy-lyase (adding phosphate;phosphoenolpyruvate-forming), EC 4.1.1.31
   H(+) + oxaloacetate + phosphate <=> CO(2) + H2O + phosphoenolpyruvate  (intracellular)
   Genes: Spro_4783 or Spro_2098 or Spro_4617

10. (S)-Malate:NADP+ oxidoreductase(oxaloacetate-decarboxylating), EC 1.1.1.38, 1.1.1.39, 1.1.1.40, 4.1.1.3
   CO(2) + pyruvate + NADPH <=> NADP(+) + (S)-malate  (intracellular)
   Genes: Spro_3472 or MetaCyc_GI55_492_MONOMER or MetaCyc_GI55_1886_MONOMER

11. (S)-Malate:(acceptor) oxidoreductase, EC 1.1.5.4, 1.1.99.16
   H(+) + FAD + (S)-malate <=> H(+) + FADH2 + oxaloacetate  (intracellular)
   Genes: Spro_1524

12. (S)-Lactate:oxaloacetate oxidoreductase, EC 1.1.99.7
   pyruvate + (S)-malate <=> (S)-lactate + oxaloacetate  (intracellular)
   Genes: Spro_3855

13. (S)-Lactate:ferricytochrome-c 2-oxidoreductase, EC 1.1.2.3
   2 H(+) + pyruvate + 2 ferrocytochrome c <=> (S)-lactate + 2 ferricytochrome c  (intracellular)
   Genes: Spro_3855

14. (S)-Lactate:NAD+ oxidoreductase, EC 1.1.1.27
   H(+) + NADH(2-) + pyruvate <=> (S)-lactate + NAD(+)  (intracellular)
   Genes: Spro_3855 or MetaCyc_GI55_1886_MONOMER or MetaCyc_GI55_3938_MONOMER

15. (S)-lactaldehyde:NAD+ oxidoreductase, EC 1.2.1.-, 1.2.1.21, 1.2.1.22
   H2O + (S)-lactaldehyde + NAD(+) <=> 2 H(+) + NADH(2-) + (S)-lactate  (intracellular)
   Genes: MetaCyc_GI55_3156_MONOMER

16. Acetaldehyde:NAD+ oxidoreductase, EC 1.17.1.4, 1.2.1.18, 1.2.1.19, 1.2.1.21, 1.2.1.22, 1.2.1.24, 1.2.1.28, 1.2.1.3, 1.2.1.31, 1.2.1.32, 1.2.1.36, 1.2.1.39, 1.2.1.41, 1.2.1.46, 1.2.1.47, 1.2.1.48, 1.2.1.5, 1.2.1.69, 1.2.1.8, 1.5.1.12
   H2O + acetaldehyde + NAD(+) <=> 2 H(+) + NADH(2-) + acetate  (intracellular)
   Genes: Spro_2410 or MetaCyc_GI55_1888_MONOMER or MetaCyc_GI55_2469_MONOMER or MetaCyc_GI55_2600_MONOMER or MetaCyc_GI55_3087_MONOMER or MetaCyc_GI55_3132_MONOMER or MetaCyc_GI55_3950_MONOMER or MetaCyc_GI55_4041_MONOMER or MetaCyc_GI55_4716_MONOMER

17. ATP:acetate phosphotransferase, EC 2.7.2.1, 2.7.2.15
   acetyl phosphate(2-) + ADP <=> acetate + ATP  (intracellular)
   Genes: Spro_3316 or MetaCyc_GI55_3384_MONOMER

18. pyruvate:ubiquinone oxidoreductase, EC 1.2.5.1
   H2O + pyruvate + Ubiquinone <=> CO(2) + acetate + Ubiquinol  (intracellular)
   Genes: Spro_1664

19. ATP:acetate adenylyltransferase, EC 6.2.1.1
   H(+) + acetate + ATP <=> diphosphate(3-) + acetyl AMP  (intracellular)
   Genes: Spro_0297

20. acetyl adenylate:CoA acetyltransferase, EC 6.2.1.1
   H(+) + AMP + acetyl-CoA(4-) <=> CoA + acetyl AMP  (intracellular)
   Genes: Spro_0297

21. diphosphate:acetate phosphotransferase, EC 2.7.2.12
   acetyl phosphate(2-) + phosphate <=> diphosphate(3-) + acetate  (intracellular)
   Genes: Spro_3316

22. Acetaldehyde:NADP+ oxidoreductase, EC 1.2.1.3, 1.2.1.4, 1.2.1.5
   H2O + NADP(+) + acetaldehyde <=> 2 H(+) + acetate + NADPH  (intracellular)
   Genes: Spro_2410 or MetaCyc_GI55_3087_MONOMER

23. Acetyl phosphate phosphohydrolase, EC 3.6.1.7
   H2O + acetyl phosphate(2-) <=> H(+) + acetate + phosphate  (intracellular)
   Genes: Spro_1765

24. Acetate:CoA ligase (ADP-forming), EC 6.2.1.13
   CoA + acetate + ATP <=> acetyl-CoA(4-) + ADP + phosphate  (intracellular)
   Genes: Spro_0297 or MetaCyc_GI55_316_MONOMER

25. acetyl-CoA:3-methyl-2-oxobutanoate C-acetyltransferase (thioester-hydrolysing, carboxymethyl-forming), EC 2.3.3.13, 4.1.3.12
   H2O + acetyl-CoA(4-) + 3-methyl-2-oxobutanoate <=> H(+) + CoA + (2S)-2-isopropylmalate(2-)  (intracellular)
   Genes: Spro_0745 or Spro_1875 or MetaCyc_GI55_773_MONOMER or MetaCyc_GI55_1930_MONOMER

26. acetaldehyde:NAD+ oxidoreductase (CoA-acetylating), EC 1.2.1.10
   H(+) + NADH(2-) + acetyl-CoA(4-) <=> CoA + acetaldehyde + NAD(+)  (intracellular)
   Genes: Spro_2704 or Spro_3026 or MetaCyc_GI55_1888_MONOMER or MetaCyc_GI55_2469_MONOMER or MetaCyc_GI55_2600_MONOMER or MetaCyc_GI55_3087_MONOMER or MetaCyc_GI55_3132_MONOMER or MetaCyc_GI55_3950_MONOMER or MetaCyc_GI55_4041_MONOMER or MetaCyc_GI55_4716_MONOMER

27. enzyme N6-(dihydrolipoyl)lysine:NAD+ oxidoreductase, EC 1.8.1.4
   H(+) + NADH(2-) + Enzyme N6-(lipoyl)lysine <=> dihydrolipoylprotein + NAD(+)  (intracellular)
   Genes: Spro_4009 or Spro_4777 or Spro_1267 or Spro_1268 or Spro_4010 or Spro_4011

28. (R)-Lactate:NAD+ oxidoreductase, EC 1.1.1.28
   H(+) + NADH(2-) + pyruvate <=> (R)-lactate + NAD(+)  (intracellular)
   Genes: Spro_1364 or Spro_2600 or MetaCyc_GI55_1414_MONOMER

29. (R)-S-Lactoylglutathione hydrolase, EC 3.1.2.6
   H(+) + (R)-lactate + glutathione <=> (R)-S-lactoylglutathionate(1-) + H2O  (intracellular)
   Genes: Spro_0909 or MetaCyc_GI55_946_MONOMER

30. (R)-S-Lactoylglutathione methylglyoxal-lyase (isomerizing), EC 4.4.1.5
   methylglyoxal + glutathione <=> (R)-S-lactoylglutathionate(1-)  (intracellular)
   Genes: Spro_0998 or Spro_2200 or MetaCyc_GI55_4519_MONOMER or MetaCyc_GI55_2259_MONOMER

31. (R)-Lactaldehyde:NAD+ oxidoreductase, EC 1.1.1.21, 1.1.1.78, 1.1.1.79
   H(+) + NADH(2-) + methylglyoxal <=> NAD(+) + (R)-lactaldehyde  (intracellular)
   Genes: Spro_1933

32. acetyl-CoA:phosphate acetyltransferase, EC 2.3.1.8
   CoA + acetyl phosphate(2-) <=> acetyl-CoA(4-) + phosphate  (intracellular)
   Genes: Spro_3317 or MetaCyc_GI55_3385_MONOMER or MetaCyc_GI55_3547_MONOMER

33. Acetyl-CoA:formate C-acetyltransferase, EC 1.97.1.4, 2.3.1.54
   CoA + pyruvate <=> acetyl-CoA(4-) + formate  (intracellular)
   Genes: Spro_1702 or Spro_2642 or Spro_4009 or Spro_4010 or Spro_4011 or Spro_4777 or MetaCyc_GI55_1752_MONOMER or MetaCyc_GI55_2701_MONOMER

34. acetyl-CoA:glyoxylate C-acetyltransferase (thioester-hydrolysing, carboxymethyl-forming), EC 2.3.3.9, 4.1.3.2
   H2O + acetyl-CoA(4-) + glyoxylate <=> H(+) + CoA + (S)-malate  (intracellular)
   Genes: Spro_4503 or MetaCyc_GI55_4590_MONOMER

35. (S)-malate:NADP+ oxidoreductase, EC 1.1.1.299, 1.1.1.82
   H(+) + oxaloacetate + NADPH <=> NADP(+) + (S)-malate  (intracellular)
   Genes: Spro_0469 or MetaCyc_GI55_492_MONOMER or MetaCyc_GI55_1886_MONOMER

36. Acetyl-CoA:carbon-dioxide ligase (ADP-forming), EC 6.4.1.2
   H(+) + malonyl-CoA(5-) + ADP + phosphate <=> acetyl-CoA(4-) + ATP + bicarbonate  (intracellular)
   Genes: Spro_3332 or Spro_3774 or Spro_4417 or Spro_4418

37. Pyruvate:carbon-dioxide ligase (ADP-forming), EC 6.4.1.1
   pyruvate + ATP + bicarbonate <=> H(+) + oxaloacetate + ADP + phosphate  (intracellular)
   Genes: MetaCyc_GI55_4505_MONOMER

38. GTP:oxaloacetate carboxy-lyase (adding GTP;phosphoenolpyruvate-forming), EC 4.1.1.32
   H(+) + oxaloacetate + GTP <=> CO(2) + GDP(2-) + phosphoenolpyruvate  (intracellular)
   Genes: Spro_2098 or Spro_4617 or Spro_4783

39. pyruvate:ferredoxin 2-oxidoreductase (CoA-acetylating), EC 1.2.7.-, 1.2.7.1
   H(+) + CO(2) + reduced ferredoxin + acetyl-CoA(4-) <=> CoA + oxidized ferredoxin + pyruvate  (intracellular)
   Genes: Spro_1702 or Spro_2642 or Spro_4009 or Spro_4010 or Spro_4011 or Spro_4777 or Spro_2604

40. ATP:pyruvate 2-O-phosphotransferase, EC 2.7.1.40
   pyruvate + ATP <=> H(+) + ADP + phosphoenolpyruvate  (intracellular)
   Genes: Spro_2187 or Spro_2770 or Spro_3613 or Spro_2174 or MetaCyc_GI55_2243_MONOMER or MetaCyc_GI55_2831_MONOMER

41. ATP:pyruvate,water phosphotransferase, EC 2.7.9.2
   H2O + pyruvate + ATP <=> 2 H(+) + AMP + phosphoenolpyruvate + phosphate  (intracellular)
   Genes: Spro_2174 or Spro_2187 or Spro_2770 or MetaCyc_GI55_2230_MONOMER

42. NTP:pyruvate O2-phosphotransferase, EC 2.7.1.40
   pyruvate + ribonucleoside triphosphate <=> ribonucleoside diphosphate + phosphoenolpyruvate  (intracellular)
   Genes: Spro_2187 or Spro_2770 or Spro_2174

43. ITP:oxaloacetate carboxy-lyase (adding ITP; phosphoenolpyruvate-forming), EC 4.1.1.32, 4.1.1.49
   H(+) + CO(2) + phosphoenolpyruvate + IDP <=> ITP(3-) + oxaloacetate  (intracellular)
   Genes: Spro_2098 or Spro_4617 or Spro_4783

44. oxaloacetate carboxy-lyase (pyruvate-forming), EC 1.1.1.38, 1.1.1.40, 4.1.1.-, 4.1.1.3
   H(+) + oxaloacetate <=> CO(2) + pyruvate  (intracellular)
   Genes: MetaCyc_GI55_2828_MONOMER

45. Succinate:ubiquinone oxidoreductase, EC 1.3.5.1
   succinate(2-) + Ubiquinone <=> Ubiquinol + fumarate(2-)  (intracellular)
   Genes: Spro_0416 or Spro_0417 or Spro_0418 or Spro_0419 or Spro_1263 or Spro_1264 or Spro_1265 or Spro_1266

Subsystem: Pyruvate metabolism